7,8-dihydroneopterin triphosphate biosynthesis in Prochlorococcus marinus subsp. pastoris str. CCMP1986

Class: Cofactor biosynthesis. Proteins placed by automatic annotation (unreviewed entries).

Sub-pathway: 7,8-dihydroneopterin triphosphate from GTP
Step 1 of 1: GTP cyclohydrolase I (EC 3.5.4.16). Genes: folE (PMM0536, Q7V2E4)
  GTP + H2O = 7,8-dihydroneopterin 3'-triphosphate + formate + H(+) [RHEA:17473]
